# Sphingolipid metabolism - Paragemmobacter aquarius
KEGG pathway geh00600
Organism: Paragemmobacter aquarius (Prokaryotes > Bacteria > Alphaproteobacteria > Paragemmobacter)
The steps and any description are KEGG's general ones. This genome's genes are matched to them by orthology.
Class: Metabolism > Lipid metabolism

[Reactions]
* N-Acylsphingosine => Glucosylceramide. UDP-glucose + N-Acylsphingosine <=> UDP + Glucosylceramide (R01497, EC 2.4.1.80). Catalysed by ceramide glucosyltransferase: HYN69_13495.
* Digalactosylceramide => Galactosylceramide. Digalactosylceramide + H2O <=> Galactosylceramide + D-Galactose (R04019, EC 3.2.1.22). Catalysed by alpha-galactosidase: HYN69_00980.
* alpha-D-Galactosyl-(1->4)-beta-D-galactosyl-(1->4)-beta-D-glucosyl-(1<->1)-ceramide => Lactosylceramide. alpha-D-Galactosyl-(1->4)-beta-D-galactosyl-(1->4)-beta-D-glucosyl-(1<->1)-ceramide + H2O <=> D-Galactose + Lactosylceramide (R03618, EC 3.2.1.22). Catalysed by alpha-galactosidase: HYN69_00980.
